Arginine and proline metabolism - Pseudoalteromonas distincta
KEGG pathway pdv00330
Organism: Pseudoalteromonas distincta (Prokaryotes > Bacteria > other Gammaproteobacteria > Pseudoalteromonas)
Derived from the reference map by orthology, which does not show that the pathway is active here.
Class: Metabolism > Amino acid metabolism

Polyamine biosynthesis, arginine => agmatine => putrescine => spermidine (module M00133, complete in this genome):
1. L-Arginine => Agmatine. L-Arginine <=> Agmatine + CO2 (R00566, EC 4.1.1.19). Catalysed by arginine decarboxylase: FFU37_09445, speA (FFU37_09675), speA (FFU37_14455).
2. Agmatine => Putrescine. Agmatine + H2O <=> Putrescine + Urea (R01157, EC 3.5.3.11). Catalysed by agmatinase: speB (FFU37_09670), FFU37_19550.
3. New starting compound: S-Adenosyl-L-methionine => S-Adenosylmethioninamine. S-Adenosyl-L-methionine + H+ <=> S-Adenosylmethioninamine + CO2 (R00178, EC 4.1.1.50). Catalysed by S-adenosylmethionine decarboxylase: speD (FFU37_16680).
4. S-Adenosylmethioninamine + Putrescine => Spermidine. S-Adenosylmethioninamine + Putrescine <=> 5'-Methylthioadenosine + Spermidine (R01920, EC 2.5.1.16). Catalysed by spermidine synthase: speE (FFU37_14460), FFU37_15660, FFU37_16325, FFU37_17675.

Proline biosynthesis, glutamate => proline (module M00015, complete in this genome):
1. L-Glutamate => L-Glutamyl 5-phosphate. ATP + L-Glutamate <=> ADP + L-Glutamyl 5-phosphate (R00239, EC 2.7.2.11). Catalysed by glutamate 5-kinase: proB (FFU37_02385), proB (FFU37_13925).
2. L-Glutamyl 5-phosphate => L-Glutamate 5-semialdehyde. L-Glutamate 5-semialdehyde + Orthophosphate + NADP+ <=> L-Glutamyl 5-phosphate + NADPH + H+ (R03313, EC 1.2.1.41). Catalysed by glutamate-5-semialdehyde dehydrogenase: FFU37_13920.
3. L-Glutamate 5-semialdehyde <=> (S)-1-Pyrroline-5-carboxylate. L-Glutamate 5-semialdehyde <=> (S)-1-Pyrroline-5-carboxylate + H2O (R03314). Non-enzymatic.
4. (S)-1-Pyrroline-5-carboxylate <=> L-Proline. L-Proline + NADP+ <=> (S)-1-Pyrroline-5-carboxylate + NADPH + H+ (R01251, EC 1.5.1.2). Catalysed by pyrroline-5-carboxylate reductase: FFU37_12985.

Proline degradation, proline => glutamate (module M00970, complete in this genome):
1. L-Proline => (S)-1-Pyrroline-5-carboxylate. L-Proline + Quinone <=> (S)-1-Pyrroline-5-carboxylate + Hydroquinone (R01253, EC 1.5.5.2). Catalysed by RHH-type transcriptional regulator, proline utilization regulon repressor / proline dehydrogenase / delta 1-pyrroline-5-carboxylate dehydrogenase: putA (FFU37_02715).
2. (S)-1-Pyrroline-5-carboxylate <=> L-Glutamate 5-semialdehyde. L-Glutamate 5-semialdehyde <=> (S)-1-Pyrroline-5-carboxylate + H2O (R03314). Non-enzymatic.
3. L-Glutamate 5-semialdehyde => L-Glutamate. L-Glutamate 5-semialdehyde + NADP+ + H2O <=> L-Glutamate + NADPH + H+ (R13148, EC 1.2.1.88). Catalysed by RHH-type transcriptional regulator, proline utilization regulon repressor / proline dehydrogenase / delta 1-pyrroline-5-carboxylate dehydrogenase: putA.

Arginine succinyltransferase pathway, arginine => glutamate (module M00879, partly present):
1. L-Arginine => N2-Succinyl-L-arginine. Succinyl-CoA + L-Arginine <=> CoA + N2-Succinyl-L-arginine (R00832, EC 2.3.1.109). Catalysed by arginine N-succinyltransferase: astA (FFU37_16660), astA (FFU37_20100).
2. N2-Succinyl-L-arginine => N2-Succinyl-L-ornithine. N2-Succinyl-L-arginine + 2 H2O <=> N2-Succinyl-L-ornithine + CO2 + 2 Ammonia (R04189, EC 3.5.3.23). Catalysed by succinylarginine dihydrolase: astB (FFU37_18500).
3. N2-Succinyl-L-ornithine => N-Succinyl-L-glutamate 5-semialdehyde. Reaction R04217. No gene is listed for this step.
4. N-Succinyl-L-glutamate 5-semialdehyde => N-Succinyl-L-glutamate. N-Succinyl-L-glutamate 5-semialdehyde + NAD+ + H2O <=> N-Succinyl-L-glutamate + NADH + H+ (R05049, EC 1.2.1.71). Catalysed by succinylglutamic semialdehyde dehydrogenase: astD (FFU37_16665), astD (FFU37_20095).
5. N-Succinyl-L-glutamate => L-Glutamate. N-Succinyl-L-glutamate + H2O <=> L-Glutamate + Succinate (R00411, EC 3.5.1.96). Catalysed by succinylglutamate desuccinylase: astE (FFU37_07180).

Further reactions:
  (S)-1-Pyrroline-5-carboxylate <=> L-Proline. L-Proline + NAD+ <=> (S)-1-Pyrroline-5-carboxylate + NADH + H+ (R01248, EC 1.5.1.2). Catalysed by pyrroline-5-carboxylate reductase: FFU37_12985.
  4-Guanidinobutanamide => 4-Guanidinobutanoate. 4-Guanidinobutanamide + H2O <=> 4-Guanidinobutanoate + Ammonia (R03180, EC 3.5.1.4). Catalysed by amidase: FFU37_18830, FFU37_20025.
  N-Carbamoylputrescine => Putrescine. N-Carbamoylputrescine + H2O <=> Putrescine + CO2 + Ammonia (R01152, EC 3.5.1.53). Catalysed by N-carbamoylputrescine amidase: FFU37_05190.
  L-Glutamate 5-semialdehyde => L-Glutamate. L-Glutamate 5-semialdehyde + NAD+ + H2O <=> L-Glutamate + NADH + H+ (R00245, EC 1.2.1.88). Catalysed by RHH-type transcriptional regulator, proline utilization regulon repressor / proline dehydrogenase / delta 1-pyrroline-5-carboxylate dehydrogenase: putA.
  (S)-1-Pyrroline-5-carboxylate => L-Glutamate. (S)-1-Pyrroline-5-carboxylate + NAD+ + 2 H2O <=> L-Glutamate + NADH + H+ (R00707, EC 1.2.1.88). Catalysed by RHH-type transcriptional regulator, proline utilization regulon repressor / proline dehydrogenase / delta 1-pyrroline-5-carboxylate dehydrogenase: putA.
  L-1-Pyrroline-3-hydroxy-5-carboxylate => Hydroxyproline. Hydroxyproline + NAD+ <=> L-1-Pyrroline-3-hydroxy-5-carboxylate + NADH + H+ (R03291, EC 1.5.1.2). Catalysed by pyrroline-5-carboxylate reductase: FFU37_12985.
  L-1-Pyrroline-3-hydroxy-5-carboxylate => Hydroxyproline. Hydroxyproline + NADP+ <=> L-1-Pyrroline-3-hydroxy-5-carboxylate + NADPH + H+ (R03293, EC 1.5.1.2). Catalysed by pyrroline-5-carboxylate reductase: FFU37_12985.
  L-4-Hydroxyglutamate semialdehyde => L-erythro-4-Hydroxyglutamate. L-erythro-4-Hydroxyglutamate + NADH + H+ <=> L-4-Hydroxyglutamate semialdehyde + NAD+ + H2O (R05051, EC 1.2.1.88). Catalysed by RHH-type transcriptional regulator, proline utilization regulon repressor / proline dehydrogenase / delta 1-pyrroline-5-carboxylate dehydrogenase: putA.
  L-erythro-4-Hydroxyglutamate => (4R)-4-Hydroxy-2-oxoglutarate. L-erythro-4-Hydroxyglutamate + 2-Oxoglutarate <=> (4R)-4-Hydroxy-2-oxoglutarate + L-Glutamate (R05052, EC 2.6.1.1). Catalysed by aspartate aminotransferase: FFU37_10455.
  L-1-Pyrroline-3-hydroxy-5-carboxylate => L-erythro-4-Hydroxyglutamate. L-1-Pyrroline-3-hydroxy-5-carboxylate + NAD+ + 2 H2O <=> L-erythro-4-Hydroxyglutamate + NADH + H+ (R04444, EC 1.2.1.88). Catalysed by RHH-type transcriptional regulator, proline utilization regulon repressor / proline dehydrogenase / delta 1-pyrroline-5-carboxylate dehydrogenase: putA.
  L-1-Pyrroline-3-hydroxy-5-carboxylate => L-erythro-4-Hydroxyglutamate. L-1-Pyrroline-3-hydroxy-5-carboxylate + NADP+ + 2 H2O <=> L-erythro-4-Hydroxyglutamate + NADPH + H+ (R04445, EC 1.2.1.88). Catalysed by RHH-type transcriptional regulator, proline utilization regulon repressor / proline dehydrogenase / delta 1-pyrroline-5-carboxylate dehydrogenase: putA.
  L-Ornithine <=> L-Proline. L-Ornithine <=> L-Proline + Ammonia (R00671, EC 4.3.1.12). Catalysed by ornithine cyclodeaminase: FFU37_17275.

Modules complete in this genome:
  Polyamine biosynthesis, arginine => agmatine => putrescine => spermidine (M00133)
  Proline biosynthesis, glutamate => proline (M00015)
  Proline degradation, proline => glutamate (M00970)
